Glutathione redox reactions II

Organism: Sesamum indicum
Source: Plant Reactome R-SIN-1119298

Inferred computationally, by protein orthology, from the curated rice pathway; names of forms and residue numbers follow that pathway's proteins.

Parent pathway: Cofactor biosyntheses

Steps:

Step 1. Glutathione-disulfide reductase
Inputs: GSSG + NADPH + H+
Outputs: 2 GSH + NADP+
Takes place in: cytosol
Catalyst: GR, glutathione-disulfide reductase (NADPH) activity (EC 1.8.1.7)
Where:
  GSSG = glutathione disulfide(2-)
  GSH = glutathionate(1-)
Follows, from another pathway: glutathione peroxidase (in Glutathione redox reactions I)
Leads on, in another pathway, to: glutathione peroxidase (in Glutathione redox reactions I)

Members (1): GR